TCA cycle II (plants and fungi) in Saccharina japonica
Subsystem of sjapgem S.japonica carotenoid curated, a genome-scale metabolic model of Saccharina japonica. It holds 8 reactions and 18 genes.

reaction | equation | compartment | EC | gene rule | PMID
2-oxoglutarate dehydrogenase complex | 2-oxoglutarate + CoA + NAD+ => succinyl-CoA + CO2 + NADH | cytosol | - | (SJ06474) or (SJ13629) | -
succinyl-CoA synthetase | ATP + succinate + CoA <=> succinyl-CoA + ADP + phosphate | cytosol | - | (SJ21782) or (SJ03269) or (SJ03269 and SJ21782) | -
fumarase C | (S)-malate <=> fumarate + H2O | cytosol | - | (SJ05770) or (SJ06896) | -
malate dehydrogenase | NAD+ + (S)-malate <=> oxaloacetate + NADH + H+ | cytosol | - | (SJ15746) or (SJ05075) or (SJ15523) | -
citrate synthase | acetyl-CoA + H2O + oxaloacetate => citrate + CoA + H+ | cytosol | - | SJ02212 | -
citrate hydro-lyase (cis-aconitate-forming) | citrate <=> cis-aconitate + H2O | cytosol | - | (SJ18471) or (SJ22396) | -
cis-aconitate hydratase | H2O + cis-aconitate <=> D-threo-isocitrate | cytosol | - | (SJ18471) or (SJ22396) | -
succinate dehydrogenase | an electron-transfer quinone + succinate => an electron-transfer quinol + fumarate | cytosol | - | (SJ18770) or (SJ02694) or (SJ02118) or (SJ19480) or (SJ01012) or (SJ17484) | -